3-deoxy-D-manno-octulosonate biosynthesis in Pseudohaliea rubra DSM 19751

Class: Carbohydrate biosynthesis. Proteins placed by automatic annotation (unreviewed entries).

Sub-pathway: 3-deoxy-D-manno-octulosonate from D-ribulose 5-phosphate
Step 2 of 3: 3-deoxy-8-phosphooctulonate synthase (EC 2.5.1.55). Genes: kdsA (HRUBRA_00236, A0A095X2E3)
  D-arabinose 5-phosphate + phosphoenolpyruvate + H2O = 3-deoxy-alpha-D-manno-2-octulosonate-8-phosphate + phosphate [RHEA:14053]
